# Fatty acid biosynthesis - Streptomyces violaceoruber
KEGG pathway svu00061
Organism: Streptomyces violaceoruber (Prokaryotes > Bacteria > Actinomycetota > Streptomyces)
Derived from the reference map by orthology, which does not show that the pathway is active here.
Class: Metabolism > Lipid metabolism

Fatty acid biosynthesis, elongation (module M00083, complete in this genome):
Step 1: Acetyl-[acyl-carrier protein] + Malonyl-[acyl-carrier protein] => Acetoacetyl-[acp]. Acetyl-[acyl-carrier protein] + Malonyl-[acyl-carrier protein] <=> Acetoacetyl-[acp] + CO2 + Acyl-carrier protein (R04355, EC 2.3.1.179). Catalysed by 3-oxoacyl-[acyl-carrier-protein] synthase II: B1H20_01470, B1H20_09040, B1H20_30250, B1H20_30810, B1H20_30820, B1H20_30835, B1H20_30840.
Step 2: Acetoacetyl-[acp] <=> (3R)-3-Hydroxybutanoyl-[acyl-carrier protein]. (3R)-3-Hydroxybutanoyl-[acyl-carrier protein] + NADP+ <=> Acetoacetyl-[acp] + NADPH + H+ (R04533, EC 1.1.1.100). Catalysed by 3-oxoacyl-[acyl-carrier protein] reductase: B1H20_03430, B1H20_06080, B1H20_06175, B1H20_09650, B1H20_09655, B1H20_13810, B1H20_14075, B1H20_27260, B1H20_29600, B1H20_29910, B1H20_30230, B1H20_30890.
Step 3: (3R)-3-Hydroxybutanoyl-[acyl-carrier protein] <=> But-2-enoyl-[acyl-carrier protein]. (3R)-3-Hydroxybutanoyl-[acyl-carrier protein] <=> But-2-enoyl-[acyl-carrier protein] + H2O (R04428, EC 4.2.1.59). Catalysed by 3-hydroxyacyl-[acyl-carrier-protein] dehydratase: B1H20_30880, B1H20_30885.
Step 4: But-2-enoyl-[acyl-carrier protein] <=> Butyryl-[acp]. Butyryl-[acp] + NADP+ <=> But-2-enoyl-[acyl-carrier protein] + NADPH + H+ (R04430, EC 1.3.1.104). Catalysed by enoyl-[acyl-carrier protein] reductase III: B1H20_30845.
Step 5: Butyryl-[acp] + Malonyl-[acyl-carrier protein] => 3-Oxohexanoyl-[acp]. Butyryl-[acp] + Malonyl-[acyl-carrier protein] <=> 3-Oxohexanoyl-[acp] + CO2 + Acyl-carrier protein (R04952, EC 2.3.1.179). Catalysed by 3-oxoacyl-[acyl-carrier-protein] synthase II: B1H20_01470, B1H20_09040, B1H20_30250, B1H20_30810, B1H20_30820, B1H20_30835, B1H20_30840.
Step 6: 3-Oxohexanoyl-[acp] <=> (3R)-3-Hydroxyhexanoyl-[acyl-carrier protein]. (3R)-3-Hydroxyhexanoyl-[acyl-carrier protein] + NADP+ <=> 3-Oxohexanoyl-[acp] + NADPH + H+ (R04953, EC 1.1.1.100). Catalysed by 3-oxoacyl-[acyl-carrier protein] reductase: B1H20_03430, B1H20_06080, B1H20_06175, B1H20_09650, B1H20_09655, B1H20_13810, B1H20_14075, B1H20_27260, B1H20_29600, B1H20_29910, B1H20_30230, B1H20_30890.
Step 7: (3R)-3-Hydroxyhexanoyl-[acyl-carrier protein] <=> trans-Hex-2-enoyl-[acp]. (3R)-3-Hydroxyhexanoyl-[acyl-carrier protein] <=> trans-Hex-2-enoyl-[acp] + H2O (R04954, EC 4.2.1.59). Catalysed by 3-hydroxyacyl-[acyl-carrier-protein] dehydratase: B1H20_30880, B1H20_30885.
Step 8: trans-Hex-2-enoyl-[acp] <=> Hexanoyl-[acp]. Hexanoyl-[acp] + NADP+ <=> trans-Hex-2-enoyl-[acp] + NADPH + H+ (R04956, EC 1.3.1.104). Catalysed by enoyl-[acyl-carrier protein] reductase III: B1H20_30845.
Step 9: Hexanoyl-[acp] + Malonyl-[acyl-carrier protein] => 3-Oxooctanoyl-[acp]. Hexanoyl-[acp] + Malonyl-[acyl-carrier protein] <=> 3-Oxooctanoyl-[acp] + CO2 + Acyl-carrier protein (R04957, EC 2.3.1.179). Catalysed by 3-oxoacyl-[acyl-carrier-protein] synthase II: B1H20_01470, B1H20_09040, B1H20_30250, B1H20_30810, B1H20_30820, B1H20_30835, B1H20_30840.
Step 10: 3-Oxooctanoyl-[acp] <=> (3R)-3-Hydroxyoctanoyl-[acyl-carrier protein]. (3R)-3-Hydroxyoctanoyl-[acyl-carrier protein] + NADP+ <=> 3-Oxooctanoyl-[acp] + NADPH + H+ (R04536, EC 1.1.1.100). Catalysed by 3-oxoacyl-[acyl-carrier protein] reductase: B1H20_03430, B1H20_06080, B1H20_06175, B1H20_09650, B1H20_09655, B1H20_13810, B1H20_14075, B1H20_27260, B1H20_29600, B1H20_29910, B1H20_30230, B1H20_30890.
Step 11: (3R)-3-Hydroxyoctanoyl-[acyl-carrier protein] <=> trans-Oct-2-enoyl-[acp]. (3R)-3-Hydroxyoctanoyl-[acyl-carrier protein] <=> trans-Oct-2-enoyl-[acp] + H2O (R04537, EC 4.2.1.59). Catalysed by 3-hydroxyacyl-[acyl-carrier-protein] dehydratase: B1H20_30880, B1H20_30885.
Step 12: trans-Oct-2-enoyl-[acp] <=> Octanoyl-[acp]. Octanoyl-[acp] + NADP+ <=> trans-Oct-2-enoyl-[acp] + NADPH + H+ (R04959, EC 1.3.1.104). Catalysed by enoyl-[acyl-carrier protein] reductase III: B1H20_30845.
Step 13: Octanoyl-[acp] + Malonyl-[acyl-carrier protein] => 3-Oxodecanoyl-[acp]. Octanoyl-[acp] + Malonyl-[acyl-carrier protein] <=> 3-Oxodecanoyl-[acp] + CO2 + Acyl-carrier protein (R04960, EC 2.3.1.179). Catalysed by 3-oxoacyl-[acyl-carrier-protein] synthase II: B1H20_01470, B1H20_09040, B1H20_30250, B1H20_30810, B1H20_30820, B1H20_30835, B1H20_30840.
Step 14: 3-Oxodecanoyl-[acp] <=> (3R)-3-Hydroxydecanoyl-[acyl-carrier protein]. (3R)-3-Hydroxydecanoyl-[acyl-carrier protein] + NADP+ <=> 3-Oxodecanoyl-[acp] + NADPH (R04534, EC 1.1.1.100). Catalysed by 3-oxoacyl-[acyl-carrier protein] reductase: B1H20_03430, B1H20_06080, B1H20_06175, B1H20_09650, B1H20_09655, B1H20_13810, B1H20_14075, B1H20_27260, B1H20_29600, B1H20_29910, B1H20_30230, B1H20_30890.
Step 15: (3R)-3-Hydroxydecanoyl-[acyl-carrier protein] <=> trans-Dec-2-enoyl-[acp]. (3R)-3-Hydroxydecanoyl-[acyl-carrier protein] <=> trans-Dec-2-enoyl-[acp] + H2O (R04535, EC 4.2.1.59). Catalysed by 3-hydroxyacyl-[acyl-carrier-protein] dehydratase: B1H20_30880, B1H20_30885.
Step 16: trans-Dec-2-enoyl-[acp] <=> Decanoyl-[acp]. Decanoyl-[acp] + NADP+ <=> trans-Dec-2-enoyl-[acp] + NADPH + H+ (R04962, EC 1.3.1.104). Catalysed by enoyl-[acyl-carrier protein] reductase III: B1H20_30845.
Step 17: Decanoyl-[acp] + Malonyl-[acyl-carrier protein] => 3-Oxododecanoyl-[acp]. Decanoyl-[acp] + Malonyl-[acyl-carrier protein] <=> 3-Oxododecanoyl-[acp] + CO2 + Acyl-carrier protein (R04963, EC 2.3.1.179). Catalysed by 3-oxoacyl-[acyl-carrier-protein] synthase II: B1H20_01470, B1H20_09040, B1H20_30250, B1H20_30810, B1H20_30820, B1H20_30835, B1H20_30840.
Step 18: 3-Oxododecanoyl-[acp] <=> (3R)-3-Hydroxydodecanoyl-[acyl-carrier protein]. (3R)-3-Hydroxydodecanoyl-[acyl-carrier protein] + NADP+ <=> 3-Oxododecanoyl-[acp] + NADPH + H+ (R04964, EC 1.1.1.100). Catalysed by 3-oxoacyl-[acyl-carrier protein] reductase: B1H20_03430, B1H20_06080, B1H20_06175, B1H20_09650, B1H20_09655, B1H20_13810, B1H20_14075, B1H20_27260, B1H20_29600, B1H20_29910, B1H20_30230, B1H20_30890.
Step 19: (3R)-3-Hydroxydodecanoyl-[acyl-carrier protein] <=> trans-Dodec-2-enoyl-[acp]. (3R)-3-Hydroxydodecanoyl-[acyl-carrier protein] <=> trans-Dodec-2-enoyl-[acp] + H2O (R04965, EC 4.2.1.59). Catalysed by 3-hydroxyacyl-[acyl-carrier-protein] dehydratase: B1H20_30880, B1H20_30885.
Step 20: trans-Dodec-2-enoyl-[acp] <=> Dodecanoyl-[acyl-carrier protein]. Dodecanoyl-[acyl-carrier protein] + NADP+ <=> trans-Dodec-2-enoyl-[acp] + NADPH + H+ (R04725, EC 1.3.1.104). Catalysed by enoyl-[acyl-carrier protein] reductase III: B1H20_30845.
Step 21: Dodecanoyl-[acyl-carrier protein] + Malonyl-[acyl-carrier protein] => 3-Oxotetradecanoyl-[acp]. Dodecanoyl-[acyl-carrier protein] + Malonyl-[acyl-carrier protein] <=> 3-Oxotetradecanoyl-[acp] + CO2 + Acyl-carrier protein (R04726, EC 2.3.1.179). Catalysed by 3-oxoacyl-[acyl-carrier-protein] synthase II: B1H20_01470, B1H20_09040, B1H20_30250, B1H20_30810, B1H20_30820, B1H20_30835, B1H20_30840.
Step 22: 3-Oxotetradecanoyl-[acp] <=> (3R)-3-Hydroxytetradecanoyl-[acyl-carrier protein]. (3R)-3-Hydroxytetradecanoyl-[acyl-carrier protein] + NADP+ <=> 3-Oxotetradecanoyl-[acp] + NADPH + H+ (R04566, EC 1.1.1.100). Catalysed by 3-oxoacyl-[acyl-carrier protein] reductase: B1H20_03430, B1H20_06080, B1H20_06175, B1H20_09650, B1H20_09655, B1H20_13810, B1H20_14075, B1H20_27260, B1H20_29600, B1H20_29910, B1H20_30230, B1H20_30890.
Step 23: (3R)-3-Hydroxytetradecanoyl-[acyl-carrier protein] <=> trans-Tetradec-2-enoyl-[acp]. (3R)-3-Hydroxytetradecanoyl-[acyl-carrier protein] <=> trans-Tetradec-2-enoyl-[acp] + H2O (R04568, EC 4.2.1.59). Catalysed by 3-hydroxyacyl-[acyl-carrier-protein] dehydratase: B1H20_30880, B1H20_30885.
Step 24: trans-Tetradec-2-enoyl-[acp] <=> Tetradecanoyl-[acp]. Tetradecanoyl-[acp] + NADP+ <=> trans-Tetradec-2-enoyl-[acp] + NADPH + H+ (R04967, EC 1.3.1.104). Catalysed by enoyl-[acyl-carrier protein] reductase III: B1H20_30845.
Step 25: Tetradecanoyl-[acp] + Malonyl-[acyl-carrier protein] => 3-Oxohexadecanoyl-[acp]. Tetradecanoyl-[acp] + Malonyl-[acyl-carrier protein] <=> 3-Oxohexadecanoyl-[acp] + CO2 + Acyl-carrier protein (R04968, EC 2.3.1.179). Catalysed by 3-oxoacyl-[acyl-carrier-protein] synthase II: B1H20_01470, B1H20_09040, B1H20_30250, B1H20_30810, B1H20_30820, B1H20_30835, B1H20_30840.
Step 26: 3-Oxohexadecanoyl-[acp] <=> (3R)-3-Hydroxypalmitoyl-[acyl-carrier protein]. (3R)-3-Hydroxypalmitoyl-[acyl-carrier protein] + NADP+ <=> 3-Oxohexadecanoyl-[acp] + NADPH + H+ (R04543, EC 1.1.1.100). Catalysed by 3-oxoacyl-[acyl-carrier protein] reductase: B1H20_03430, B1H20_06080, B1H20_06175, B1H20_09650, B1H20_09655, B1H20_13810, B1H20_14075, B1H20_27260, B1H20_29600, B1H20_29910, B1H20_30230, B1H20_30890.
Step 27: (3R)-3-Hydroxypalmitoyl-[acyl-carrier protein] <=> trans-Hexadec-2-enoyl-[acp]. (3R)-3-Hydroxypalmitoyl-[acyl-carrier protein] <=> trans-Hexadec-2-enoyl-[acp] + H2O (R04544, EC 4.2.1.59). Catalysed by 3-hydroxyacyl-[acyl-carrier-protein] dehydratase: B1H20_30880, B1H20_30885.
Step 28: trans-Hexadec-2-enoyl-[acp] <=> Hexadecanoyl-[acp]. Hexadecanoyl-[acp] + NADP+ <=> trans-Hexadec-2-enoyl-[acp] + NADPH + H+ (R04970, EC 1.3.1.104). Catalysed by enoyl-[acyl-carrier protein] reductase III: B1H20_30845.

Fatty acid biosynthesis, initiation (module M00082, partly present):
Step 1: Acetyl-CoA <=> Malonyl-CoA. ATP + Acetyl-CoA + HCO3- <=> ADP + Orthophosphate + Malonyl-CoA (R00742, EC 6.4.1.2). Catalysed by acetyl-CoA/propionyl-CoA/long-chain acyl-CoA carboxylase, biotin carboxylase, biotin carboxyl carrier protein: B1H20_22955.
Step 2: Malonyl-CoA => Malonyl-[acyl-carrier protein]. Malonyl-CoA + Acyl-carrier protein <=> CoA + Malonyl-[acyl-carrier protein] (R01626, EC 2.3.1.39). Catalysed by [acyl-carrier-protein] S-malonyltransferase: B1H20_09025, B1H20_30790.
Step 3: From the substrate of step 1: Acetyl-CoA => Acetyl-[acyl-carrier protein]. Reaction R01624. No gene is listed for this step.
Step 4: Acetyl-[acyl-carrier protein] + Malonyl-[acyl-carrier protein] => Acetoacetyl-[acp]. Reaction R04355 (B1H20_01470, B1H20_09040, B1H20_30250, B1H20_30810, B1H20_30820, B1H20_30835, B1H20_30840), as in step 1 of module M00083.
* Alternative to steps 3-4: Acetyl-CoA + Malonyl-[acyl-carrier protein] => Acetoacetyl-[acp]. Acetyl-CoA + Malonyl-[acyl-carrier protein] <=> Acetoacetyl-[acp] + CoA + CO2 (R10707, EC 2.3.1.180). Catalysed by 3-oxoacyl-[acyl-carrier-protein] synthase III: B1H20_01490, B1H20_09030, B1H20_30235, B1H20_30240, B1H20_30645.

Further reactions:
* Hexadecanoic acid => Palmitoyl-CoA. ATP + Hexadecanoic acid + CoA <=> AMP + Palmitoyl-CoA + Diphosphate (R01280, EC 6.2.1.3). Catalysed by long-chain-fatty-acid---CoA ligase: B1H20_00700, B1H20_05435, B1H20_07560, B1H20_09845, B1H20_13800, B1H20_29905, B1H20_30630.
* Acyl-[acyl-carrier protein] + Malonyl-[acyl-carrier protein] => 3-Oxoacyl-[acyl-carrier protein]. Acyl-[acyl-carrier protein] + Malonyl-[acyl-carrier protein] <=> 3-Oxoacyl-[acyl-carrier protein] + CO2 + Acyl-carrier protein (R02768, EC 2.3.1.179). Catalysed by 3-oxoacyl-[acyl-carrier-protein] synthase II: B1H20_01470, B1H20_09040, B1H20_30250, B1H20_30810, B1H20_30820, B1H20_30835, B1H20_30840.
* 3-Oxoacyl-[acyl-carrier protein] <=> (3R)-3-Hydroxyacyl-[acyl-carrier protein]. (3R)-3-Hydroxyacyl-[acyl-carrier protein] + NADP+ <=> 3-Oxoacyl-[acyl-carrier protein] + NADPH + H+ (R02767, EC 1.1.1.100). Catalysed by 3-oxoacyl-[acyl-carrier protein] reductase: B1H20_03430, B1H20_06080, B1H20_06175, B1H20_09650, B1H20_09655, B1H20_13810, B1H20_14075, B1H20_27260, B1H20_29600, B1H20_29910, B1H20_30230, B1H20_30890.
* (3R)-3-Hydroxyacyl-[acyl-carrier protein] <=> trans-2,3-Dehydroacyl-[acyl-carrier protein]. (3R)-3-Hydroxyacyl-[acyl-carrier protein] <=> trans-2,3-Dehydroacyl-[acyl-carrier protein] + H2O (R10208, EC 4.2.1.59). Catalysed by 3-hydroxyacyl-[acyl-carrier-protein] dehydratase: B1H20_30880, B1H20_30885.
* trans-2,3-Dehydroacyl-[acyl-carrier protein] <=> Acyl-[acyl-carrier protein]. Acyl-[acyl-carrier protein] + NADP+ <=> trans-2,3-Dehydroacyl-[acyl-carrier protein] + NADPH + H+ (R01404, EC 1.3.1.104). Catalysed by enoyl-[acyl-carrier protein] reductase III: B1H20_30845.
* Hexadecanoyl-[acp] + Malonyl-[acyl-carrier protein] => 3-Oxostearoyl-[acp]. Hexadecanoyl-[acp] + Malonyl-[acyl-carrier protein] <=> 3-Oxostearoyl-[acp] + Acyl-carrier protein + CO2 (R07762, EC 2.3.1.179). Catalysed by 3-oxoacyl-[acyl-carrier-protein] synthase II: B1H20_01470, B1H20_09040, B1H20_30250, B1H20_30810, B1H20_30820, B1H20_30835, B1H20_30840.
* 3-Oxostearoyl-[acp] <=> (3R)-3-Hydroxyoctadecanoyl-[acyl-carrier protein]. 3-Oxostearoyl-[acp] + NADPH + H+ <=> (3R)-3-Hydroxyoctadecanoyl-[acyl-carrier protein] + NADP+ (R07763, EC 1.1.1.100). Catalysed by 3-oxoacyl-[acyl-carrier protein] reductase: B1H20_03430, B1H20_06080, B1H20_06175, B1H20_09650, B1H20_09655, B1H20_13810, B1H20_14075, B1H20_27260, B1H20_29600, B1H20_29910, B1H20_30230, B1H20_30890.
* (3R)-3-Hydroxyoctadecanoyl-[acyl-carrier protein] <=> (2E)-Octadecenoyl-[acp]. (3R)-3-Hydroxyoctadecanoyl-[acyl-carrier protein] <=> (2E)-Octadecenoyl-[acp] + H2O (R07764, EC 2.3.1.-, 4.2.1.-). Catalysed by 3-hydroxyacyl-[acyl-carrier-protein] dehydratase: B1H20_30880, B1H20_30885.
* Octadecanoyl-[acyl-carrier protein] => Oleoyl-[acyl-carrier protein]. Octadecanoyl-[acyl-carrier protein] + 2 Reduced ferredoxin + Oxygen + 2 H+ <=> Oleoyl-[acyl-carrier protein] + 2 Oxidized ferredoxin + 2 H2O (R03370, EC 1.14.19.2). Catalysed by acyl-[acyl-carrier protein] desaturase: B1H20_31360.
* Hexadecanoyl-[acp] => Hexadecenoyl-[acyl-carrier protein]. Hexadecanoyl-[acp] + 2 Reduced ferredoxin + Oxygen + 2 H+ <=> Hexadecenoyl-[acyl-carrier protein] + 2 Oxidized ferredoxin + 2 H2O (R08161, EC 1.14.19.2). Catalysed by acyl-[acyl-carrier protein] desaturase: B1H20_31360.
* Long-chain fatty acid => Long-chain acyl-CoA. ATP + Long-chain fatty acid + CoA <=> AMP + Diphosphate + Long-chain acyl-CoA (R00390, EC 6.2.1.3). Catalysed by long-chain-fatty-acid---CoA ligase: B1H20_00700, B1H20_05435, B1H20_07560, B1H20_09845, B1H20_13800, B1H20_29905, B1H20_30630.

Other genes on the map:
* B1H20_01475: acyl carrier protein [K02078]
* B1H20_09035: acyl carrier protein [K02078]
* B1H20_29305: acyl carrier protein [K02078]
* B1H20_29955: hypothetical protein [K02078]
* B1H20_30805: polyketide-8 synthase acyl carrier protein [K02078]
* B1H20_30875: polyketide-8 synthase acyl carrier protein [K02078]
* B1H20_06975: short chain dehydrogenase [K28220; EC 1.1.-.-]

Modules complete in this genome:
* beta-Oxidation, acyl-CoA synthesis (M00086)
* Fatty acid biosynthesis, elongation (M00083)
